Organism: Eragrostis curvula. Proteins placed by automatic annotation (unreviewed entries).

Sub-pathway: (S)-allantoin from urate
Step 1 of 3: factor independent urate hydroxylase (EC 1.7.3.3). Genes: EJB05_18338 (A0A5J9VLK3)
  urate + O2 + H2O = 5-hydroxyisourate + H2O2 [RHEA:21368]

Pathway: urate degradation (purine metabolism) in Eragrostis curvula.
